Organism: Setaria italica
Source: MapMan bin assignment (PLAZA 5.0)

Genes assigned to this bin (1):
- Seita.9G381200

MapMan bin: RNA processing > pre-mRNA splicing > spliceosome-associated non-snRNP MOS4-associated complex (MAC) > associated components > component MAC7
Identifier: 16.2.5.2.3
Parent bin: RNA processing > pre-mRNA splicing > spliceosome-associated non-snRNP MOS4-associated complex (MAC) > associated components
